# D-Amino acid metabolism - Pectinophora gossypiella (pink bollworm)
KEGG pathway pgw00470
Organism: Pectinophora gossypiella (pink bollworm) (Eukaryotes > Animals > Insects > Lepidoptera)
The steps and any description are KEGG's general ones. This genome's genes are matched to them by orthology.
Class: Metabolism > Metabolism of other amino acids

Reactions
  cis-4-Hydroxy-D-proline => 1-Pyrroline-4-hydroxy-2-carboxylate. cis-4-Hydroxy-D-proline + Oxygen <=> 1-Pyrroline-4-hydroxy-2-carboxylate + Hydrogen peroxide (R04221, EC 1.4.3.3). Catalysed by D-amino-acid oxidase: Daao2 (126370588).
  D-Ornithine => 5-Amino-2-oxopentanoic acid. D-Ornithine + H2O + Oxygen <=> 5-Amino-2-oxopentanoic acid + Ammonia + Hydrogen peroxide (R02457, EC 1.4.3.3). Catalysed by D-amino-acid oxidase: Daao2.
  D-Arginine => 5-Guanidino-2-oxopentanoate. D-Arginine + H2O + Oxygen <=> 5-Guanidino-2-oxopentanoate + Ammonia + Hydrogen peroxide (R02923, EC 1.4.3.3). Catalysed by D-amino-acid oxidase: Daao2.
  D-Aspartate => Oxaloacetate. D-Aspartate + H2O + Oxygen <=> Oxaloacetate + Ammonia + Hydrogen peroxide (R00359, EC 1.4.3.1). Catalysed by D-aspartate oxidase: Daao1 (126370265).
  D-Glutamine => D-Glutamate. D-Glutamine + H2O <=> D-Glutamate + Ammonia (R01579, EC 3.5.1.2). Catalysed by glutaminase: GLS (126376655).
  D-Proline => 1-Pyrroline-2-carboxylate. D-Proline + Oxygen <=> 1-Pyrroline-2-carboxylate + Hydrogen peroxide (R02894, EC 1.4.3.3). Catalysed by D-amino-acid oxidase: Daao2.
